Aradu.0K64L targets (part 2 of 4)
Arachis duranensis, PlantRegMap

Method: promoter scan with the factor's binding motif, no further support

Genes with the motif in their promoter, continued:
Aradu.8VB5P, Aradu.8X0MM, Aradu.8X8PK, Aradu.8XE6Q, Aradu.8XH8T, Aradu.8Y5A1, Aradu.8Y5FN, Aradu.8Y97R, Aradu.8YC7N, Aradu.8YG3I, Aradu.8YP3P, Aradu.8Z0S4, Aradu.8ZD5D, Aradu.8ZG8V, Aradu.901ZT, Aradu.907HF, Aradu.9093P, Aradu.90D3T, Aradu.90MFE, Aradu.90S6X, Aradu.90TGE, Aradu.90UW6, Aradu.910RR, Aradu.913QX, Aradu.9181C,
Aradu.91876, Aradu.919C4, Aradu.91QLQ, Aradu.91S58, Aradu.91S78, Aradu.91ZD1, Aradu.920JZ, Aradu.923VQ, Aradu.924GX, Aradu.9255Z, Aradu.929JW, Aradu.92DR8, Aradu.92EBJ, Aradu.92HAJ, Aradu.92K40, Aradu.92KLI, Aradu.92LFJ, Aradu.92LSD, Aradu.92MYK, Aradu.92V04, Aradu.92XHB, Aradu.92YRQ, Aradu.92YUM, Aradu.92ZAJ, Aradu.9307A,
Aradu.931PK, Aradu.931XS, Aradu.9341P, Aradu.935FX, Aradu.938CR, Aradu.938IA, Aradu.93CHA, Aradu.93N26, Aradu.93R3L, Aradu.93V6U, Aradu.943HH, Aradu.947T7, Aradu.94A7W, Aradu.94BIF, Aradu.94ETY, Aradu.94IQ0, Aradu.94NUQ, Aradu.94NY7, Aradu.94PJ0, Aradu.94PKC, Aradu.94PRJ, Aradu.94Q69, Aradu.94QCG, Aradu.94SUA, Aradu.94T7Q,
Aradu.94UA3, Aradu.94VE8, Aradu.94X53, Aradu.94ZGD, Aradu.955QF, Aradu.957RR, Aradu.959MX, Aradu.95FMB, Aradu.95GCA, Aradu.95PSE, Aradu.95YR9, Aradu.95YVR, Aradu.961SY, Aradu.963AT, Aradu.9672N, Aradu.96EG0, Aradu.96H72, Aradu.96IM0, Aradu.96JCF, Aradu.96PFH, Aradu.96WXG, Aradu.96Y9G, Aradu.96Z4R, Aradu.97C3D, Aradu.97GKJ,
Aradu.97VAL, Aradu.97WXZ, Aradu.97X4A, Aradu.982S5, Aradu.983Q0, Aradu.9841E, Aradu.98HUF, Aradu.98IN2, Aradu.98K4P, Aradu.98KHN, Aradu.98KS9, Aradu.98TW3, Aradu.98V8B, Aradu.99E0Y, Aradu.99F66, Aradu.99G6F, Aradu.9A1LY, Aradu.9A5PX, Aradu.9A5XR, Aradu.9A69L, Aradu.9AR70, Aradu.9AZ87, Aradu.9B0JF, Aradu.9B3DK, Aradu.9B5LS,
Aradu.9B60Q, Aradu.9B6LA, Aradu.9B7V9, Aradu.9CU19, Aradu.9CV6N, Aradu.9D0YN, Aradu.9D18Y, Aradu.9DS9L, Aradu.9E2AM, Aradu.9E2KY, Aradu.9EZ7Z, Aradu.9FU5D, Aradu.9G1PF, Aradu.9G32G, Aradu.9G825, Aradu.9GN4P, Aradu.9GS4U, Aradu.9H0MY, Aradu.9H0VF, Aradu.9H6TR, Aradu.9H7UC, Aradu.9H9KW, Aradu.9I2CB, Aradu.9I3RJ, Aradu.9I4XH,
Aradu.9I80K, Aradu.9I9RF, Aradu.9IE16, Aradu.9IZ38, Aradu.9J6N2, Aradu.9J6QD, Aradu.9K9BG, Aradu.9KA7R, Aradu.9KW9E, Aradu.9KW9X, Aradu.9L0L3, Aradu.9L2GC, Aradu.9L2RT, Aradu.9L539, Aradu.9LI58, Aradu.9M1GG, Aradu.9M7VC, Aradu.9M8FI, Aradu.9MD7A, Aradu.9N5I4, Aradu.9NC4H, Aradu.9ND07, Aradu.9NP68, Aradu.9NX2L, Aradu.9P3WJ,
Aradu.9Q0HP, Aradu.9Q2ZB, Aradu.9Q46Q, Aradu.9Q4WD, Aradu.9Q93X, Aradu.9QI8Z, Aradu.9QS5K, Aradu.9R08Q, Aradu.9R2ZP, Aradu.9R6M4, Aradu.9R95M, Aradu.9R9X3, Aradu.9RK40, Aradu.9RQ53, Aradu.9S26B, Aradu.9S6MI, Aradu.9S6P6, Aradu.9SH0T, Aradu.9SN7A, Aradu.9SY6W, Aradu.9T4H8, Aradu.9T5I3, Aradu.9T6Y6, Aradu.9T99P, Aradu.9TF3C,
Aradu.9TH25, Aradu.9TH9U, Aradu.9TL9J, Aradu.9TU3R, Aradu.9TU4F, Aradu.9TY2N, Aradu.9U4B9, Aradu.9U8X7, Aradu.9U9ZM, Aradu.9V2ZX, Aradu.9VF5F, Aradu.9VJ86, Aradu.9VQ7B, Aradu.9W5KV, Aradu.9W6CT, Aradu.9W6N4, Aradu.9WS8L, Aradu.9X7AL, Aradu.9X7V6, Aradu.9XH5F, Aradu.9XT7X, Aradu.9YL2F, Aradu.9YZ4C, Aradu.9Z0KG, Aradu.9Z3FS,
Aradu.9Z5HY, Aradu.9Z71X, Aradu.9Z8WQ, Aradu.9ZX64, Aradu.A058G, Aradu.A05BD, Aradu.A07D4, Aradu.A0BCT, Aradu.A0BQI, Aradu.A0F5T, Aradu.A0FDR, Aradu.A0NLR, Aradu.A0QSC, Aradu.A0SEF, Aradu.A0YGD, Aradu.A0YXC, Aradu.A13V2, Aradu.A1BAQ, Aradu.A1C01, Aradu.A1GM4, Aradu.A1S7T, Aradu.A1T14, Aradu.A1TRQ, Aradu.A1VIE, Aradu.A1YDH,
Aradu.A24N1, Aradu.A24RB, Aradu.A24XF, Aradu.A2DMS, Aradu.A2J7X, Aradu.A2JT0, Aradu.A2KQE, Aradu.A2KZL, Aradu.A2MQ0, Aradu.A2PE3, Aradu.A2QA1, Aradu.A2TKR, Aradu.A2ZB2, Aradu.A30Z4, Aradu.A31P1, Aradu.A3AX6, Aradu.A3D6P, Aradu.A3E1X, Aradu.A3EFP, Aradu.A3EVG, Aradu.A3JGJ, Aradu.A3N3V, Aradu.A3NA9, Aradu.A44JR, Aradu.A45R9,
Aradu.A49MI, Aradu.A4B5R, Aradu.A4HFE, Aradu.A4KG4, Aradu.A4LBS, Aradu.A4ZHV, Aradu.A4ZJM, Aradu.A52DW, Aradu.A53F0, Aradu.A5BXK, Aradu.A5G80, Aradu.A5KPD, Aradu.A5LEQ, Aradu.A5RQ1, Aradu.A5TXT, Aradu.A5WXX, Aradu.A5Z1R, Aradu.A5ZEI, Aradu.A5ZY3, Aradu.A64FA, Aradu.A68HE, Aradu.A68I5, Aradu.A68MB, Aradu.A6HVN, Aradu.A6K7H,
Aradu.A6T5Y, Aradu.A6VDY, Aradu.A6ZR4, Aradu.A71N9, Aradu.A72T9, Aradu.A76GU, Aradu.A7EVZ, Aradu.A7L9N, Aradu.A7MEG, Aradu.A7MKH, Aradu.A7QZ5, Aradu.A7RL9, Aradu.A7WPS, Aradu.A7WR2, Aradu.A800N, Aradu.A85WL, Aradu.A86G7, Aradu.A87UA, Aradu.A8RZ6, Aradu.A8T4C, Aradu.A8YIW, Aradu.A91M9, Aradu.A92J9, Aradu.A95ET, Aradu.A984U,
Aradu.A9CNL, Aradu.A9DAK, Aradu.A9G2W, Aradu.A9IXB, Aradu.A9QYT, Aradu.A9RK3, Aradu.A9U89, Aradu.A9UGC, Aradu.AA33X, Aradu.AA5CG, Aradu.AA5XP, Aradu.AA7CA, Aradu.AAH1R, Aradu.AB8JZ, Aradu.AB9GK, Aradu.ABF0E, Aradu.ABK5U, Aradu.AC1TF, Aradu.AC525, Aradu.AC9GB, Aradu.AC9ZE, Aradu.ACM7F, Aradu.AD6QD, Aradu.ADH1A, Aradu.ADH9Y,
Aradu.ADT2B, Aradu.ADX78, Aradu.AE0GD, Aradu.AF0JE, Aradu.AF17Q, Aradu.AF61Z, Aradu.AFB92, Aradu.AFL8M, Aradu.AFT57, Aradu.AG0VE, Aradu.AG2HX, Aradu.AG2Y0, Aradu.AG5I3, Aradu.AGI8J, Aradu.AGS84, Aradu.AHC75, Aradu.AHX86, Aradu.AHZ07, Aradu.AI2M5, Aradu.AI49Y, Aradu.AI5ZE, Aradu.AI6A0, Aradu.AI92W, Aradu.AIW9R, Aradu.AJ0ZM,
Aradu.AJ19G, Aradu.AJ53V, Aradu.AK14P, Aradu.AK4C6, Aradu.AKZ9C, Aradu.AL413, Aradu.AL952, Aradu.ALM1L, Aradu.ALS0S, Aradu.ALT43, Aradu.AM0CF, Aradu.AM1ZX, Aradu.AM533, Aradu.AM8Z8, Aradu.AM9Z8, Aradu.AMA0U, Aradu.AMZ6I, Aradu.AN1LU, Aradu.AN4MW, Aradu.AN6BF, Aradu.ANS8T, Aradu.ANV4C, Aradu.ANX2M, Aradu.ANX9X, Aradu.AP1SL,
Aradu.AP1YP, Aradu.AP5ZW, Aradu.AP6U8, Aradu.APF8X, Aradu.APR5V, Aradu.AQ5JR, Aradu.AQ8KD, Aradu.AQZ8D, Aradu.AR3UR, Aradu.ARY9F, Aradu.ARZ2Q, Aradu.AS0KA, Aradu.AS0YA, Aradu.AS44H, Aradu.ASA64, Aradu.ASZ67, Aradu.AT24G, Aradu.AT2AF, Aradu.AT4A3, Aradu.AT4F1, Aradu.AT5AX, Aradu.ATZ8F, Aradu.AU0X2, Aradu.AU19B, Aradu.AU4YB,
Aradu.AU5JB, Aradu.AU6BY, Aradu.AU7A2, Aradu.AV02I, Aradu.AV3ET, Aradu.AV8DM, Aradu.AVD8P, Aradu.AVH2T, Aradu.AVI8G, Aradu.AW1PY, Aradu.AW46C, Aradu.AW5Z8, Aradu.AW6M5, Aradu.AW96R, Aradu.AW9GY, Aradu.AW9HW, Aradu.AX03Y, Aradu.AXZ8K, Aradu.AYE3F, Aradu.AYQ5S, Aradu.AZ0SX, Aradu.AZ206, Aradu.AZ3DS, Aradu.AZ422, Aradu.AZ535,
Aradu.AZF5J, Aradu.AZT0A, Aradu.B01FN, Aradu.B0ECA, Aradu.B0J50, Aradu.B0PJ2, Aradu.B0REH, Aradu.B0TIL, Aradu.B11YJ, Aradu.B159S, Aradu.B17TN, Aradu.B18E9, Aradu.B1BB8, Aradu.B1CPC, Aradu.B1FUM, Aradu.B1J81, Aradu.B1PDV, Aradu.B1QIQ, Aradu.B1S12, Aradu.B1ZZT, Aradu.B24NU, Aradu.B29D3, Aradu.B29XS, Aradu.B2EZC, Aradu.B2GQ6,
Aradu.B2GU6, Aradu.B2GUM, Aradu.B2GV4, Aradu.B2K9J, Aradu.B2KP3, Aradu.B2N8Q, Aradu.B2STS, Aradu.B2TEA, Aradu.B2V9F, Aradu.B2Z42, Aradu.B3HM1, Aradu.B3I80, Aradu.B3L18, Aradu.B3M1Z, Aradu.B3NM0, Aradu.B3QAD, Aradu.B3QR0, Aradu.B3U8E, Aradu.B41M6, Aradu.B46IG, Aradu.B47VE, Aradu.B47XB, Aradu.B4BI3, Aradu.B4C70, Aradu.B4CLV,
Aradu.B4D0B, Aradu.B4DFG, Aradu.B4GBB, Aradu.B4GGZ, Aradu.B4UNP, Aradu.B4Z3U, Aradu.B57IV, Aradu.B5JI0, Aradu.B5MSE, Aradu.B5SYV, Aradu.B5XEM, Aradu.B5YI6, Aradu.B60Y7, Aradu.B62EN, Aradu.B62PP, Aradu.B6HDY, Aradu.B6PKG, Aradu.B6TXL, Aradu.B6WCM, Aradu.B6ZKU, Aradu.B7233, Aradu.B725Y, Aradu.B73ZN, Aradu.B74MT, Aradu.B7ARX,
Aradu.B7NSG, Aradu.B7P36, Aradu.B7QXE, Aradu.B80V6, Aradu.B85DM, Aradu.B8AD1, Aradu.B8B5M, Aradu.B8CGN, Aradu.B8HUR, Aradu.B8KL2, Aradu.B8L2Y, Aradu.B8U1W, Aradu.B99AB, Aradu.B9JN3, Aradu.B9QGP, Aradu.B9V6Z, Aradu.B9V9S, Aradu.B9XZH, Aradu.BA57L, Aradu.BAA8F, Aradu.BAW8N, Aradu.BB1DT, Aradu.BB73L, Aradu.BBG0S, Aradu.BD7BL,
Aradu.BD7TG, Aradu.BD96D, Aradu.BE7PX, Aradu.BEM5C, Aradu.BF3TK, Aradu.BF56P, Aradu.BF8NJ, Aradu.BFS1P, Aradu.BFU4E, Aradu.BFU9W, Aradu.BG3I6, Aradu.BG5AF, Aradu.BG871, Aradu.BGS0W, Aradu.BH0PN, Aradu.BH13B, Aradu.BH2WF, Aradu.BH653, Aradu.BH9NG, Aradu.BI3QN, Aradu.BI4ZP, Aradu.BI5MM, Aradu.BI6TR, Aradu.BIB77, Aradu.BIZ8F,
Aradu.BJ3DD, Aradu.BJU81, Aradu.BK2FV, Aradu.BK9FC, Aradu.BK9MN, Aradu.BKP8V, Aradu.BKX2Z, Aradu.BL18R, Aradu.BLA9Y, Aradu.BLP4A, Aradu.BM19W, Aradu.BM9RZ, Aradu.BN0HH, Aradu.BN23V, Aradu.BN2LZ, Aradu.BN5L8, Aradu.BN64U, Aradu.BNJ3E, Aradu.BNM3L, Aradu.BP0GU, Aradu.BP1MJ, Aradu.BP4FZ, Aradu.BP50D, Aradu.BP5PB, Aradu.BP6V6,
Aradu.BPN9K, Aradu.BPW03, Aradu.BPZ0P, Aradu.BPZ0W, Aradu.BQ1D7, Aradu.BQ1IT, Aradu.BQ2JR, Aradu.BR0JN, Aradu.BR22Q, Aradu.BR9PD, Aradu.BRH71, Aradu.BRL68, Aradu.BS14B, Aradu.BS70J, Aradu.BS7ST, Aradu.BS8N9, Aradu.BSR1D, Aradu.BT4WF, Aradu.BTB7U, Aradu.BTN1Q, Aradu.BU3V6, Aradu.BUA5R, Aradu.BUY04, Aradu.BV47B, Aradu.BV9FL,
Aradu.BVL00, Aradu.BW07Z, Aradu.BW33W, Aradu.BW3CW, Aradu.BW3MN, Aradu.BW6LY, Aradu.BW7AQ, Aradu.BWB05, Aradu.BWC86, Aradu.BWW57, Aradu.BX7A2, Aradu.BX9V6, Aradu.BX9ZA, Aradu.BXQ01, Aradu.BY27U, Aradu.BY2UH, Aradu.BY5W1, Aradu.BY9ZJ, Aradu.BYG32, Aradu.BYT1F, Aradu.BZ3QW, Aradu.BZ54T, Aradu.C01Z5, Aradu.C05AF, Aradu.C07R4,
Aradu.C0B8A, Aradu.C0BW2, Aradu.C0CGE, Aradu.C0E6C, Aradu.C0EWR, Aradu.C0J5W, Aradu.C0KMT, Aradu.C0UE9, Aradu.C0YBK, Aradu.C0YC9, Aradu.C102A, Aradu.C114V, Aradu.C13V8, Aradu.C17BW, Aradu.C1A1J, Aradu.C1EEJ, Aradu.C1KH2, Aradu.C1KJF, Aradu.C1RFE, Aradu.C1SIF, Aradu.C1TR2, Aradu.C1UGC, Aradu.C1VPU, Aradu.C24KQ, Aradu.C2I2I,
Aradu.C2ISW, Aradu.C2MQV, Aradu.C2NBY, Aradu.C2P73, Aradu.C2VRV, Aradu.C342H, Aradu.C37MP, Aradu.C3950, Aradu.C3QXP, Aradu.C3R4X, Aradu.C3RV0, Aradu.C3TI9, Aradu.C3YLC, Aradu.C41H0, Aradu.C42F5, Aradu.C42LD, Aradu.C4GUS, Aradu.C4HNC, Aradu.C4M8B, Aradu.C4U4P, Aradu.C4WPP, Aradu.C51SS, Aradu.C5AKB, Aradu.C5HI4, Aradu.C5LP6,
Aradu.C5NMF, Aradu.C5TRQ, Aradu.C5UM9, Aradu.C5WCI, Aradu.C5XQX, Aradu.C674J, Aradu.C697P, Aradu.C6CCK, Aradu.C6DY8, Aradu.C6EHZ, Aradu.C6GSG, Aradu.C6I59, Aradu.C6MXA, Aradu.C6P70, Aradu.C6PV1, Aradu.C6S61, Aradu.C6U65, Aradu.C6VT4, Aradu.C6W6J, Aradu.C6W8I, Aradu.C74HT, Aradu.C7AWI, Aradu.C7AZ0, Aradu.C7C1R, Aradu.C7FFC,
Aradu.C7NWK, Aradu.C7TJG, Aradu.C80QS, Aradu.C824H, Aradu.C826W, Aradu.C878I, Aradu.C8AKW, Aradu.C8CZA, Aradu.C8M78, Aradu.C8QT0, Aradu.C8RZ7, Aradu.C90E9, Aradu.C95ZC, Aradu.C96YL, Aradu.C97AK, Aradu.C98MB, Aradu.C98PN, Aradu.C9H0X, Aradu.C9QKD, Aradu.C9SWB, Aradu.C9UKX, Aradu.CA1EG, Aradu.CA6YX, Aradu.CAF2Y, Aradu.CAI0E,
Aradu.CAP3X, Aradu.CAQ2D, Aradu.CAQ4J, Aradu.CBD1T, Aradu.CBY05, Aradu.CBZ5I, Aradu.CC15G, Aradu.CC1R3, Aradu.CCF8Z, Aradu.CD5BK, Aradu.CD7HS, Aradu.CDA12, Aradu.CDI4M, Aradu.CDK6C, Aradu.CDR5J, Aradu.CDT2R, Aradu.CE1XI, Aradu.CE2N8, Aradu.CE4TZ, Aradu.CE5SH, Aradu.CE9T8, Aradu.CEJ8M, Aradu.CEP8H, Aradu.CET8I, Aradu.CF5UA,
Aradu.CFN9L, Aradu.CFQ9F, Aradu.CFS4Q, Aradu.CFY7M, Aradu.CG3J3, Aradu.CG628, Aradu.CG65D, Aradu.CG6TY, Aradu.CGA52, Aradu.CGI0Q, Aradu.CH0DK, Aradu.CH6U0, Aradu.CHD0U, Aradu.CHW23, Aradu.CI09B, Aradu.CI289, Aradu.CI6DE, Aradu.CI747, Aradu.CI9FK, Aradu.CID5I, Aradu.CIE3S, Aradu.CJ47Z, Aradu.CJ8Y0, Aradu.CJJ6J, Aradu.CJP01,
Aradu.CJP5L, Aradu.CJQ6L, Aradu.CK3IW, Aradu.CK8F4, Aradu.CK8GQ, Aradu.CK8YY, Aradu.CK902, Aradu.CKM7B, Aradu.CL77J, Aradu.CLF8Y, Aradu.CLL9W, Aradu.CLR4Q, Aradu.CLZ5M, Aradu.CM39J, Aradu.CM3KQ, Aradu.CM4PY, Aradu.CM8M9, Aradu.CMZ2S, Aradu.CN21Z, Aradu.CN6X4, Aradu.CN79E, Aradu.CNF82, Aradu.CNH45, Aradu.CNT80, Aradu.CNV3Q,
Aradu.CNV69, Aradu.CPC6Y, Aradu.CQI3F, Aradu.CR30L, Aradu.CR73K, Aradu.CRC88, Aradu.CS6EY, Aradu.CS6JB, Aradu.CS9W1, Aradu.CSH6U, Aradu.CT0FI, Aradu.CT18S, Aradu.CT1LD, Aradu.CT21N, Aradu.CT5EJ, Aradu.CTD68, Aradu.CTH9F, Aradu.CTP8M, Aradu.CTQ0R, Aradu.CU097, Aradu.CU0M3, Aradu.CU1N5, Aradu.CU5HL, Aradu.CU6CK, Aradu.CUD1F,
Aradu.CUU39, Aradu.CV0RM, Aradu.CV157, Aradu.CV1PA, Aradu.CV6TX, Aradu.CV8C4, Aradu.CVT5N, Aradu.CW450, Aradu.CW4J0, Aradu.CW5A3, Aradu.CWM6U, Aradu.CWT7S, Aradu.CX1VB, Aradu.CX8YW, Aradu.CX99Z, Aradu.CXC2W, Aradu.CY0VA, Aradu.CY1V6, Aradu.CY5B9, Aradu.CY5P3, Aradu.CY6H1, Aradu.CY6RI, Aradu.CY8HB, Aradu.CZ2HT, Aradu.CZ5NE,
Aradu.CZ5TY, Aradu.CZ6KH, Aradu.CZ6VC, Aradu.CZM52, Aradu.CZQ8X, Aradu.D0263, Aradu.D0349, Aradu.D05MC, Aradu.D0AKP, Aradu.D0FQ6, Aradu.D0I1J, Aradu.D0K2K, Aradu.D0KR6, Aradu.D0QB6, Aradu.D0RIM, Aradu.D10A8, Aradu.D11C1, Aradu.D130L, Aradu.D19ER, Aradu.D1B7C, Aradu.D1CJT, Aradu.D1CUJ, Aradu.D1FGN, Aradu.D1H4Y, Aradu.D1TJL,
Aradu.D28GL, Aradu.D29PK, Aradu.D2EC5, Aradu.D2JYY, Aradu.D32JJ, Aradu.D3B6P, Aradu.D3HZI, Aradu.D3JBM, Aradu.D3JYW, Aradu.D3K1L, Aradu.D3REG, Aradu.D3S9M, Aradu.D3TRX, Aradu.D3WBN, Aradu.D400V, Aradu.D40PF, Aradu.D41SZ, Aradu.D43UE, Aradu.D4584, Aradu.D46RH, Aradu.D47ZF, Aradu.D4CJV, Aradu.D4D16, Aradu.D4FDN, Aradu.D4I0X,
Aradu.D4J1F, Aradu.D4Z1U, Aradu.D4Z5N, Aradu.D51RM, Aradu.D56RT, Aradu.D5AMP, Aradu.D5B5P, Aradu.D5BCD, Aradu.D5BDB, Aradu.D5C91, Aradu.D5E95, Aradu.D5LDP, Aradu.D5TX4, Aradu.D5WZF, Aradu.D5Z0P, Aradu.D699P, Aradu.D69CU, Aradu.D6ANH, Aradu.D6W9N, Aradu.D6WHF, Aradu.D6YSS, Aradu.D7090, Aradu.D734A, Aradu.D73AE, Aradu.D77VM,
Aradu.D785Q, Aradu.D7H38, Aradu.D7HM2, Aradu.D7HWB, Aradu.D7NQU, Aradu.D7VWS, Aradu.D814J, Aradu.D81FK, Aradu.D858D, Aradu.D85NI, Aradu.D871C, Aradu.D88HN, Aradu.D8AKW, Aradu.D8GL6, Aradu.D8H5F, Aradu.D8IBM, Aradu.D8U6I, Aradu.D8UDW, Aradu.D8UEG, Aradu.D8WVG, Aradu.D92C4, Aradu.D98LI, Aradu.D98VJ, Aradu.D9A5M, Aradu.D9AP3,
Aradu.D9CZU, Aradu.D9IA6, Aradu.D9ISK, Aradu.D9LDA, Aradu.D9N8W, Aradu.D9Q5D, Aradu.D9XCS, Aradu.DA245, Aradu.DAC4M, Aradu.DAC70, Aradu.DAM1C, Aradu.DB86A, Aradu.DBL26, Aradu.DBP4R, Aradu.DBS8U, Aradu.DBX31, Aradu.DC55P, Aradu.DC7ZF, Aradu.DC8XI, Aradu.DCD0V, Aradu.DD2DX, Aradu.DD3VV, Aradu.DDR3R, Aradu.DE4CN, Aradu.DE5X6,
Aradu.DEM7Q, Aradu.DEY30, Aradu.DF8UA, Aradu.DG23U, Aradu.DG73L, Aradu.DGR2N, Aradu.DH2U1, Aradu.DH725, Aradu.DH9ES, Aradu.DHS4B, Aradu.DHY67, Aradu.DI6PG, Aradu.DI7FZ, Aradu.DII8L, Aradu.DIN6C, Aradu.DIN6F, Aradu.DIV9M, Aradu.DJ0H7, Aradu.DJ1VR, Aradu.DJ2MU, Aradu.DJ63N, Aradu.DJ654, Aradu.DJE7L, Aradu.DJQ8D, Aradu.DJZ9J,
Aradu.DK67P, Aradu.DK8MP, Aradu.DKD8F, Aradu.DKV4A, Aradu.DL1I6, Aradu.DL5VG, Aradu.DLG8U, Aradu.DLN3B, Aradu.DLY9D, Aradu.DM13Q, Aradu.DME0M, Aradu.DMF7Y, Aradu.DMR2A, Aradu.DMV7S, Aradu.DMY54, Aradu.DN45L, Aradu.DP0XV, Aradu.DPC89, Aradu.DQH1A, Aradu.DQN0M, Aradu.DQQ9H, Aradu.DQR3M, Aradu.DQX5V, Aradu.DR4C6, Aradu.DRD8L,
Aradu.DRK7I, Aradu.DRR24, Aradu.DRR9K, Aradu.DRT1C, Aradu.DRU5H, Aradu.DS0VG, Aradu.DS3H4, Aradu.DS3R5, Aradu.DS41E, Aradu.DSJ49, Aradu.DSN52, Aradu.DSP6Q, Aradu.DT0KY, Aradu.DT3LR, Aradu.DT5AJ, Aradu.DU2BS, Aradu.DU36S, Aradu.DU6KM, Aradu.DU86V, Aradu.DU9FJ, Aradu.DUF7S, Aradu.DUS8H, Aradu.DUW28, Aradu.DV0WA, Aradu.DV1EL,
Aradu.DV277, Aradu.DV49N, Aradu.DVG5W, Aradu.DVR6X, Aradu.DVU64, Aradu.DW1FR, Aradu.DW473, Aradu.DW5K2, Aradu.DWS1F, Aradu.DX3GL, Aradu.DX4UV, Aradu.DX9QE, Aradu.DXG5L, Aradu.DXV32, Aradu.DXW6X, Aradu.DY3X1, Aradu.DY43A, Aradu.DY5S9, Aradu.DY6HA, Aradu.DY6W4, Aradu.DYE6Y, Aradu.DYJ62, Aradu.DYR5W, Aradu.DYR5Y, Aradu.DYR9H,
Aradu.DZ4LR, Aradu.DZ7RG, Aradu.DZC43, Aradu.DZY1X, Aradu.DZY4R, Aradu.E00I3, Aradu.E01S2, Aradu.E01TZ, Aradu.E02FY, Aradu.E03Z4, Aradu.E090E, Aradu.E09F7, Aradu.E0AA1, Aradu.E0DLI, Aradu.E0I63, Aradu.E0KPU, Aradu.E0LF3, Aradu.E0LH8, Aradu.E0MR2, Aradu.E0NRM, Aradu.E0QB1, Aradu.E0RCU, Aradu.E0XYA, Aradu.E13C6, Aradu.E15MH,
Aradu.E16S5, Aradu.E1EBV, Aradu.E1GHD, Aradu.E1IHW, Aradu.E1ME9, Aradu.E1MX8, Aradu.E1NAR, Aradu.E1U58, Aradu.E1WDW, Aradu.E21Z2, Aradu.E26HT, Aradu.E2CMU, Aradu.E2PLX, Aradu.E2TJL, Aradu.E2YZD, Aradu.E31KW, Aradu.E36SP, Aradu.E3EHQ, Aradu.E3EVC, Aradu.E3FJ7, Aradu.E3I48, Aradu.E3RJE, Aradu.E3TX0, Aradu.E3UD5, Aradu.E3WWA,
Aradu.E3X2A, Aradu.E47VL, Aradu.E4FV3, Aradu.E4IUB, Aradu.E4KMK, Aradu.E4XHL, Aradu.E4YIN, Aradu.E558D, Aradu.E57C5, Aradu.E59A8, Aradu.E5B5D, Aradu.E5C89, Aradu.E5CXW, Aradu.E5DCR, Aradu.E5HJY, Aradu.E5HY5, Aradu.E5KJY, Aradu.E5Q5Q, Aradu.E5Q6R, Aradu.E5SUC, Aradu.E5Z26, Aradu.E61FK, Aradu.E6490, Aradu.E6B0A, Aradu.E6DEX,
Aradu.E6WIZ, Aradu.E7004, Aradu.E70M5, Aradu.E735W, Aradu.E73F6, Aradu.E77FB, Aradu.E79Y1, Aradu.E7D7B, Aradu.E7K70, Aradu.E7MSQ, Aradu.E7WPS, Aradu.E80MN, Aradu.E81HF, Aradu.E87V5, Aradu.E87W3, Aradu.E8BQZ, Aradu.E8EJ7, Aradu.E8F6D, Aradu.E8J8G, Aradu.E8RZK, Aradu.E8T0I, Aradu.E8VVL, Aradu.E8W7M, Aradu.E9218, Aradu.E9323,
Aradu.E95TF, Aradu.E9AVR, Aradu.E9CUA, Aradu.E9DCA, Aradu.E9E3Y, Aradu.E9I7W, Aradu.E9L6H, Aradu.E9LNV, Aradu.E9LUG, Aradu.E9PDP, Aradu.E9QI4, Aradu.E9ZZZ, Aradu.EA32N, Aradu.EA9CU, Aradu.EB16E, Aradu.EB27U, Aradu.EB4A5, Aradu.EB8MP, Aradu.EB9FC, Aradu.EB9VL, Aradu.EBR0Z, Aradu.EC7GB, Aradu.ECG1N, Aradu.ED00L, Aradu.ED6QC,
Aradu.ED72H, Aradu.ED95N, Aradu.EDD9R, Aradu.EDM0A, Aradu.EDR1Z, Aradu.EE16N, Aradu.EE1MY, Aradu.EE1XG, Aradu.EE311, Aradu.EE3Z4, Aradu.EEF2D, Aradu.EEQ5U, Aradu.EET0S, Aradu.EEY09, Aradu.EF0RS, Aradu.EF2HJ, Aradu.EF37G, Aradu.EFA7Q, Aradu.EFI0B, Aradu.EFI11, Aradu.EFU60, Aradu.EG26U, Aradu.EG8KW, Aradu.EGS0W, Aradu.EH06D,
Aradu.EH11Z, Aradu.EH7N2, Aradu.EH857, Aradu.EH88U, Aradu.EH8AI, Aradu.EHA06, Aradu.EHB8R, Aradu.EI6YW, Aradu.EIE9G, Aradu.EJ09V, Aradu.EJ5FF, Aradu.EJ6GQ, Aradu.EJE3Z, Aradu.EJF9K, Aradu.EK0I3, Aradu.EK7NB, Aradu.EK988, Aradu.EKX2U, Aradu.EKY2M, Aradu.EL04J, Aradu.EL4CE, Aradu.EL6GV, Aradu.ELF2R, Aradu.ELH9M, Aradu.ELJ1R,
Aradu.ELJ24, Aradu.ELK9H, Aradu.EM3SB, Aradu.EM3TD, Aradu.EM688, Aradu.EM8MP, Aradu.EMN7F, Aradu.EN7BC, Aradu.EN7Z6, Aradu.EN9HR, Aradu.ENN1Q, Aradu.ENP37, Aradu.EP0VU, Aradu.EP24T, Aradu.EP3G0, Aradu.EP6I4, Aradu.EP9BX, Aradu.EQ095, Aradu.EQ0IM, Aradu.EQ5J6, Aradu.EQ5L3, Aradu.EQB6S, Aradu.EQE9W, Aradu.EQG1T, Aradu.EQL5I,
Aradu.EQT8P, Aradu.EQW26, Aradu.EQY7L, Aradu.ER3NJ, Aradu.ER4SD, Aradu.ERV8C, Aradu.ES4A3, Aradu.ES511, Aradu.ESU02, Aradu.ET1ZZ, Aradu.ET2UI, Aradu.ETA3D, Aradu.ETD4B, Aradu.ETS05, Aradu.EV33V, Aradu.EV7CG, Aradu.EVU80, Aradu.EVW0U, Aradu.EVY8Q, Aradu.EW2BZ, Aradu.EW4PA, Aradu.EW5Z2, Aradu.EW7PW, Aradu.EW7VN, Aradu.EWB3L,
Aradu.EWV8T, Aradu.EWZ0P, Aradu.EX52R, Aradu.EX5H6, Aradu.EX5YL, Aradu.EXU0Y, Aradu.EY4PB, Aradu.EY96Y, Aradu.EYF1K, Aradu.EYN6M, Aradu.EYP74, Aradu.EZ30H, Aradu.EZ75F, Aradu.EZ8L5, Aradu.EZF06, Aradu.EZG2L, Aradu.EZQ2B, Aradu.EZW4U, Aradu.F018C, Aradu.F0ATM, Aradu.F0D6Z, Aradu.F0EVB, Aradu.F0FER, Aradu.F0IZ7, Aradu.F0RU3,
Aradu.F0Y0D, Aradu.F19SY, Aradu.F1FAC, Aradu.F1FNP, Aradu.F1JZ5, Aradu.F1K6X, Aradu.F1XZH, Aradu.F2874, Aradu.F2BXY, Aradu.F2C1Z, Aradu.F2T53, Aradu.F2X7L, Aradu.F2ZNU, Aradu.F39ZV, Aradu.F3E02, Aradu.F3GSA, Aradu.F3H3T, Aradu.F3JW2, Aradu.F3KB2, Aradu.F3U3G, Aradu.F3XNS, Aradu.F3YUP, Aradu.F42CB, Aradu.F42XE, Aradu.F492I,
Aradu.F498Z, Aradu.F4C71, Aradu.F4DXF, Aradu.F4IL7, Aradu.F553Z, Aradu.F59F9, Aradu.F5D10, Aradu.F5H1K, Aradu.F5JK8, Aradu.F5KZV, Aradu.F5LMG, Aradu.F5MYE, Aradu.F5NV3, Aradu.F5PYX, Aradu.F5QPW, Aradu.F5RVI, Aradu.F5TUU, Aradu.F60UU, Aradu.F63I1, Aradu.F6ABZ, Aradu.F6F5P, Aradu.F6G0K, Aradu.F6LF0, Aradu.F6LZ6, Aradu.F6N2R,
Aradu.F6S28, Aradu.F6V56, Aradu.F7AHW, Aradu.F7E59, Aradu.F7E8U, Aradu.F7JSM, Aradu.F7KD6, Aradu.F7L1J, Aradu.F7SJK, Aradu.F7VPP, Aradu.F801K, Aradu.F848U, Aradu.F84AW, Aradu.F8C46, Aradu.F8DL0, Aradu.F8RAG, Aradu.F95E7, Aradu.F96I2, Aradu.F97AX, Aradu.F98CA, Aradu.F99CN, Aradu.F99PC, Aradu.F9BNV, Aradu.F9JAF, Aradu.F9L0R,
Aradu.F9M07, Aradu.F9TD6, Aradu.F9XMM, Aradu.FA6T7, Aradu.FA7CN, Aradu.FAG1P, Aradu.FAQ2E, Aradu.FAY1C, Aradu.FB2F2, Aradu.FB7H7, Aradu.FC1L9, Aradu.FC4MN, Aradu.FC6L1, Aradu.FC7FL, Aradu.FC7NZ, Aradu.FD5SX, Aradu.FD8M7, Aradu.FDJ9D, Aradu.FE01A, Aradu.FE7ND, Aradu.FE8A1, Aradu.FEY54, Aradu.FF3VB, Aradu.FF4D5, Aradu.FF5LR,
Aradu.FF5N1, Aradu.FF5ZL, Aradu.FF6JW, Aradu.FFY3F, Aradu.FG20F, Aradu.FG5KN, Aradu.FG622, Aradu.FG89G, Aradu.FGF99, Aradu.FGI7L, Aradu.FGM13, Aradu.FH10G, Aradu.FH1Z4, Aradu.FHH2L, Aradu.FHH9D, Aradu.FHK39, Aradu.FI55M, Aradu.FI6NA, Aradu.FIN7S, Aradu.FIR15, Aradu.FIU9K, Aradu.FIV8B, Aradu.FJ0CY, Aradu.FJ2MI, Aradu.FJ2MK,
Aradu.FJ3E7, Aradu.FJ72W, Aradu.FJ731, Aradu.FJI3W, Aradu.FK3G3, Aradu.FK3YI, Aradu.FK3YK, Aradu.FKL8T, Aradu.FKX4P, Aradu.FL1WN, Aradu.FL7HA, Aradu.FL84V, Aradu.FL9HS, Aradu.FLE7W, Aradu.FLH92, Aradu.FLL77, Aradu.FM34Z, Aradu.FM5GB, Aradu.FME4V, Aradu.FMR9S, Aradu.FN6IF, Aradu.FNB9W, Aradu.FNM4G, Aradu.FNR52, Aradu.FP09L,
Aradu.FP8R8, Aradu.FPS72, Aradu.FPZ0Y, Aradu.FQ187, Aradu.FQ6XD, Aradu.FQ8CE, Aradu.FR1FK, Aradu.FR2HR, Aradu.FR57X, Aradu.FS8FK, Aradu.FSA40, Aradu.FSE0J, Aradu.FSI5B, Aradu.FSK6G, Aradu.FSP26, Aradu.FSY43, Aradu.FT2EL, Aradu.FT5QT, Aradu.FTM01, Aradu.FU0W6, Aradu.FU6A6, Aradu.FUG30, Aradu.FUZ99, Aradu.FV17L, Aradu.FV83T,
Aradu.FVI2X, Aradu.FW3IU, Aradu.FW5YD, Aradu.FW9WM, Aradu.FWD57, Aradu.FWL77, Aradu.FWZ0U, Aradu.FX039, Aradu.FX2GH, Aradu.FXA95, Aradu.FXW2H, Aradu.FY7RL, Aradu.FY8RY, Aradu.FY8WC, Aradu.FYE06, Aradu.FYH7H, Aradu.FYP9T, Aradu.FZ08M, Aradu.FZ0BW, Aradu.FZ269, Aradu.FZ3A3, Aradu.FZ3I8, Aradu.FZ70I, Aradu.FZZ3Q, Aradu.G01FC,
Aradu.G078V, Aradu.G0AQS, Aradu.G0BMM, Aradu.G0G0R, Aradu.G0HGU, Aradu.G0QWJ, Aradu.G0Z55, Aradu.G0ZCH, Aradu.G18XJ, Aradu.G19H7, Aradu.G1B6G, Aradu.G1CDJ, Aradu.G1DZV, Aradu.G1GW1, Aradu.G1KN3, Aradu.G1QM1, Aradu.G1U4G, Aradu.G1U6U, Aradu.G1VBH, Aradu.G1WGW, Aradu.G1Z6G, Aradu.G229R, Aradu.G26I2, Aradu.G28UT, Aradu.G29LA,
Aradu.G2AH5, Aradu.G2IGS, Aradu.G2R4U, Aradu.G2TWL, Aradu.G2VFB, Aradu.G2VQL, Aradu.G2YNI, Aradu.G307L, Aradu.G31YK, Aradu.G3ADH, Aradu.G3ATR, Aradu.G3CH2, Aradu.G3D6K, Aradu.G3JIV, Aradu.G3RX1, Aradu.G3S98, Aradu.G3TGK, Aradu.G3X0J, Aradu.G3Z25, Aradu.G406S, Aradu.G455P, Aradu.G4741, Aradu.G47J2, Aradu.G4DCM, Aradu.G4DWJ,
Aradu.G4PX6, Aradu.G4SB3, Aradu.G542J, Aradu.G54CE, Aradu.G54NP, Aradu.G5IDI, Aradu.G5LQU, Aradu.G5NTR, Aradu.G5PJM, Aradu.G5RK1, Aradu.G5UQY, Aradu.G5WLZ, Aradu.G5WQA, Aradu.G5X2F, Aradu.G6838, Aradu.G68BX, Aradu.G6966, Aradu.G69GK, Aradu.G69VN, Aradu.G6IUH, Aradu.G6N6R, Aradu.G6PA6, Aradu.G6PP5, Aradu.G6VUF, Aradu.G6WSD,
Aradu.G6ZJP, Aradu.G7065, Aradu.G708G, Aradu.G78T6, Aradu.G7BLY, Aradu.G7CTI, Aradu.G7DFD, Aradu.G7JI6, Aradu.G7MQC, Aradu.G7RL1, Aradu.G7TZ6, Aradu.G7Z35, Aradu.G80YW, Aradu.G8134, Aradu.G83GV, Aradu.G855J, Aradu.G870M, Aradu.G8ESS, Aradu.G8GYX, Aradu.G8L5W, Aradu.G8NK5, Aradu.G8PRV, Aradu.G8W4L, Aradu.G8WIE, Aradu.G8ZY2,
Aradu.G92J8, Aradu.G94RL, Aradu.G96LR, Aradu.G9EXB, Aradu.G9JSN, Aradu.G9K9R, Aradu.G9QEY, Aradu.G9RLQ, Aradu.G9UE9, Aradu.GA6FH, Aradu.GA7X1, Aradu.GA8V3, Aradu.GAH93, Aradu.GAK12, Aradu.GB23E, Aradu.GB73Y, Aradu.GBA1E, Aradu.GBR6V, Aradu.GBV5L, Aradu.GC0EH, Aradu.GC3H9, Aradu.GC9C4, Aradu.GCP3K, Aradu.GD2QE, Aradu.GD4WK,
Aradu.GDY4Y, Aradu.GE19E, Aradu.GE27A, Aradu.GE3P8, Aradu.GE4T4, Aradu.GEA13, Aradu.GEE52, Aradu.GEV37, Aradu.GF39G, Aradu.GF4WK, Aradu.GF9HX, Aradu.GFT3R, Aradu.GG4BJ, Aradu.GGH8Z, Aradu.GGI7X, Aradu.GGX1Q, Aradu.GGX7F, Aradu.GGY80, Aradu.GH2K1, Aradu.GH6V7, Aradu.GH7AM, Aradu.GH8FF, Aradu.GH8JP, Aradu.GHE18, Aradu.GHF1Z,
Aradu.GI0SK, Aradu.GI30Y, Aradu.GI3RP, Aradu.GI6UB, Aradu.GI8Z2, Aradu.GI917, Aradu.GJ0WT, Aradu.GJ34Y, Aradu.GJB7M, Aradu.GJG4Z, Aradu.GJH4J, Aradu.GK486, Aradu.GK5X1, Aradu.GKA7H, Aradu.GKE4W, Aradu.GKH10, Aradu.GL12Y, Aradu.GL6NL, Aradu.GL7L0, Aradu.GL7T6, Aradu.GL885, Aradu.GLV35, Aradu.GM1B4, Aradu.GMX41, Aradu.GMY4S,
Aradu.GN3K0, Aradu.GN6SE, Aradu.GNP91, Aradu.GNQ9T, Aradu.GNT8N, Aradu.GNV1E, Aradu.GP5WA, Aradu.GPC9G, Aradu.GPS6C, Aradu.GPX5I, Aradu.GQI2P, Aradu.GR4IB, Aradu.GR9UR, Aradu.GS1LY, Aradu.GS2C9, Aradu.GS7FA, Aradu.GS9D7, Aradu.GSV8K, Aradu.GT1PK, Aradu.GT2DG, Aradu.GT2U7, Aradu.GT7NQ, Aradu.GTH1W, Aradu.GU3KU, Aradu.GU6SK,
Aradu.GUB0I, Aradu.GUU9C, Aradu.GV115, Aradu.GV44J, Aradu.GV5M0, Aradu.GV5P6, Aradu.GVA21, Aradu.GVE3Y, Aradu.GVF2D, Aradu.GVK5Y, Aradu.GVT6K, Aradu.GW9V5, Aradu.GWZ7A, Aradu.GX25B, Aradu.GX58B, Aradu.GXA0E, Aradu.GXD1N, Aradu.GXG63, Aradu.GXR32, Aradu.GY426, Aradu.GY8WD, Aradu.GY90Y, Aradu.GYC0Q, Aradu.GYY4U, Aradu.GZ01V,
Aradu.GZ0QR, Aradu.GZ5DT, Aradu.GZ5P7, Aradu.GZF8P, Aradu.H02TL, Aradu.H03C7, Aradu.H03KA, Aradu.H04NN, Aradu.H0CQM, Aradu.H0F79, Aradu.H0GT9, Aradu.H0IHD, Aradu.H0LHH, Aradu.H0LHR, Aradu.H0NY1, Aradu.H0Q64, Aradu.H0Y95, Aradu.H0ZGB, Aradu.H128Z, Aradu.H15D7, Aradu.H1AVN, Aradu.H1BIK, Aradu.H1H36, Aradu.H1KBV, Aradu.H1LH4,
Aradu.H1QS5, Aradu.H1RA6, Aradu.H1VVL, Aradu.H1X77, Aradu.H1ZWS, Aradu.H21KL, Aradu.H21KT, Aradu.H22Q5, Aradu.H23BN, Aradu.H2A8G, Aradu.H2D6Q, Aradu.H2IIR, Aradu.H2NM6, Aradu.H2QUF, Aradu.H2W20, Aradu.H2X40, Aradu.H306E, Aradu.H386H, Aradu.H3F0Z, Aradu.H3RB7, Aradu.H3SGP, Aradu.H3VY5, Aradu.H3WM7, Aradu.H41AY, Aradu.H49AM,
Aradu.H49WY, Aradu.H4AN4, Aradu.H4EFI, Aradu.H4IQD, Aradu.H50Y7, Aradu.H56D7, Aradu.H56ZF, Aradu.H58PW, Aradu.H5ED7, Aradu.H5F8W, Aradu.H5KV7, Aradu.H5NQ6, Aradu.H5UP4, Aradu.H642L, Aradu.H65EF, Aradu.H66HD, Aradu.H6E7J, Aradu.H6G2N, Aradu.H6S5R, Aradu.H6T1L, Aradu.H6T95, Aradu.H6YZR, Aradu.H6ZW2, Aradu.H71BU, Aradu.H737S,
Aradu.H78AL, Aradu.H7I4I, Aradu.H7N7M, Aradu.H7NCN, Aradu.H7PBF, Aradu.H7UXA, Aradu.H802V, Aradu.H853J, Aradu.H88DQ, Aradu.H88LD, Aradu.H88U3, Aradu.H8AL3, Aradu.H8ENI, Aradu.H8KNJ, Aradu.H8LG3, Aradu.H8MKT, Aradu.H8P6Y, Aradu.H8PLQ, Aradu.H8WP2, Aradu.H8XF8, Aradu.H954H, Aradu.H95RR, Aradu.H976G, Aradu.H9EK2, Aradu.H9EKZ
